# Protein homeostasis > protein quality control > Hsp90 chaperone system > Hsp90-co-chaperone (SGT1)

Organism: Acer truncatum
Source: MapMan bin assignment (PLAZA 5.0)

Genes assigned to this bin (3):
- Atru.chr1.332
- Atru.chr9.2108
- Atru.ctg97_1.49

Identifier: 19.1.6.3
Parent bin: Protein homeostasis > protein quality control > Hsp90 chaperone system
